α-linolenate biosynthesis I (plants and red algae)

Organism: Zea mays CML52
Source: MaizeGDB_E2P2_CML52 E2P2 pathway table (computationally predicted pathway/genome database)

Reactions in order:
1. a [glycerolipid]-linoleate + 2 reduced ferredoxin [iron-sulfur] cluster + dioxygen + 2 H+ => a [glycerolipid]-α-linolenate + 2 oxidized ferredoxin [iron-sulfur] cluster + 2 H2O (EC 1.14.19.35; RXN-9667)
   enzyme: sn-2 acyl-lipid omega-3 desaturase (ferredoxin), encoded by Zm00019ab013720, Zm00019ab108580, Zm00019ab383300
2. a [glycerolipid]-linoleate + 2 ferrocytochrome b5 + dioxygen + 2 H+ => a [glycerolipid]-α-linolenate + 2 ferricytochrome b5 + 2 H2O (EC 1.14.19.25; RXN-16046)
   no enzyme is linked to this step in the database

Genes (3): Zm00019ab013720, Zm00019ab108580, Zm00019ab383300

Identifier: PWY-5997
Pathway class: α-Linolenate Biosynthesis
Linked pathways: a [glycerolipid]-α-linolenate -> arachidonate biosynthesis I (6-desaturase, lower eukaryotes)
Evidence in the reference record: computational

Summary (from the reference record of this pathway):
General Background α-linolenate (often refferred to as simply linolenate) is a polyunsaturated fatty acid (18:3) that is an important constituent of plant membranes. It is also known as an ω-3 fatty acid, referring to the position of the first double bond from the methyl end of the fatty acid. Seed oils are the richest sources of α-linolenate, especially those of rapeseed (canola), soybeans, walnuts, flaxseed (Linseed), perilla, chia and hemp. It is also common in the lipids that are found in thylakoid membranes in the green leaves of broadleaf plants, and in cyanobacteria and alga [PMID 4621688, 414660]. α-linolenate is an essential fatty acid for animals, and is considered an essential dietary requirement for all mammals. About This Pathway In all plant tissues, the major glycerolipids are first synthesized using only palmityl (16:0) and oleoyl (18:1) acyl groups, the products of the plastidic saturated fatty acid synthesis (see palmitate biosynthesis II (bacteria and plants), stearate biosynthesis II (plants) and oleate biosynthesis I (plants)). Subsequent desaturation of the fatty acids to the highly unsaturated forms typical of the membranes of plant cells is carried while they are already attached to lipids. Most of the oleoyl-[acp] is released from the [acp]-moiety and exported from the plastid to the endoplasmic reticulum (ER), and is converted to oleoyl-CoA in the process by the plastidic acyl-CoA synthetase. The oleoyl-CoA is incorporated into lipids, forming a 1,2-diacyl-sn-glycerol-3-phosphate, a diacylglycerol, and a phosphatidylcholine. Further desaturation of the oleoyl groups to linoleoyl groups in the ER occurrs while incorporated into lipids. The first step, which produces a lipid linoleoyl group, is catalyzed by the fatty acyl Δ15 desaturase (endoplasmic reticulum), encoded by the FAD2 gene. The second step, which produces a lipid α-linolenoyl group, is catalyzed by the FAD3-encoded fatty acyl Δ15 desaturase (endoplasmic reticulum). A smaller portion of the oleoyl-[acp] molecules can be incorporated into a 1,2-diacyl-sn-glycerol-3-phosphate and a diacylglycerol within the chloroplast. In this case, the desaturation to a lipid linoleoyl group occurs by a plastidic desaturase, which is encoded by the FAD6 gene, and further desaturation into a lipid α-linolenoyl group is catalyzed by two plastidic desaturases, encoded by the FAD7 and FAD8 genes [PMID 12232435, 11814526].
